Pathway: Tryptophan metabolism - Bombus huntii (Hunt bumble bee)
KEGG pathway bhun00380
Organism: Bombus huntii (Hunt bumble bee) (Eukaryotes > Animals > Insects > Hymenoptera)
Genes are placed on KEGG's reference pathway by orthology. The organism may not use every step.
Class: Metabolism > Amino acid metabolism

Melatonin biosynthesis, animals, tryptophan => serotonin => melatonin (module M00037, partly present):
1) L-Tryptophan => 5-Hydroxy-L-tryptophan. Tetrahydrobiopterin + L-Tryptophan + Oxygen <=> 5-Hydroxy-L-tryptophan + Dihydrobiopterin + H2O (R01814, EC 1.14.16.4). Catalysed by tryptophan 5-monooxygenase: Trhn (126863883).
2) 5-Hydroxy-L-tryptophan => Serotonin. 5-Hydroxy-L-tryptophan <=> Serotonin + CO2 (R02701, EC 4.1.1.28). Catalysed by aromatic-L-amino-acid/L-tryptophan decarboxylase: 126871056, Ddc (126871060).
3) Serotonin => N-Acetylserotonin. Reaction R02911. No gene is listed for this step.
4) N-Acetylserotonin => Melatonin. Reaction R03130. No gene is listed for this step.

Further reactions:
- L-Tryptophan => L-Formylkynurenine. L-Tryptophan + Oxygen <=> L-Formylkynurenine (R00678, EC 1.13.11.11). Catalysed by tryptophan 2,3-dioxygenase: vermilion (126868370).
- L-Formylkynurenine => L-Kynurenine. L-Formylkynurenine + H2O <=> Formate + L-Kynurenine (R01959, EC 3.5.1.9). Catalysed by arylformamidase: KFase (126865405).
- L-Kynurenine => 3-Hydroxy-L-kynurenine. L-Kynurenine + Oxygen + NADPH + H+ <=> 3-Hydroxy-L-kynurenine + NADP+ + H2O (R01960, EC 1.14.13.9). Catalysed by kynurenine 3-monooxygenase: cn (126867668).
- L-Tryptophan => Tryptamine. L-Tryptophan <=> Tryptamine + CO2 (R00685, EC 4.1.1.105, 4.1.1.28). Catalysed by aromatic-L-amino-acid/L-tryptophan decarboxylase: 126871056, Ddc.
- 3-Hydroxyanthranilate => Cinnavalininate. 2 3-Hydroxyanthranilate + 4 Oxygen <=> Cinnavalininate + 2 Superoxide + 2 Hydrogen peroxide + 2 H+ (R02670, EC 1.11.1.6). Catalysed by catalase: Cat (126877300).
- Indole-3-acetaldehyde => Indole-3-acetate. Indole-3-acetaldehyde + NAD+ + H2O <=> Indole-3-acetate + NADH + H+ (R02678, EC 1.2.1.3). Catalysed by aldehyde dehydrogenase (NAD+): Aldh (126873845), 126875476; aldehyde dehydrogenase family 7 member A1: Aldh7A1 (126865816).
- Formylanthranilate => Anthranilate. Formylanthranilate + H2O <=> Formate + Anthranilate (R00988, EC 3.5.1.9). Catalysed by arylformamidase: KFase.
- L-Kynurenine => 4-(2-Aminophenyl)-2,4-dioxobutanoate. L-Kynurenine + 2-Oxoglutarate <=> 4-(2-Aminophenyl)-2,4-dioxobutanoate + L-Glutamate (R01956, EC 2.6.1.7). Catalysed by kynurenine---oxoglutarate transaminase / cysteine-S-conjugate beta-lyase / glutamine---phenylpyruvate transaminase: Kyat (126864677); kynurenine/2-aminoadipate aminotransferase: 126869707, 126871858.
- 3-Hydroxy-L-kynurenine => 4-(2-Amino-3-hydroxyphenyl)-2,4-dioxobutanoate. 3-Hydroxy-L-kynurenine + 2-Oxoglutarate <=> 4-(2-Amino-3-hydroxyphenyl)-2,4-dioxobutanoate + L-Glutamate (R04171, EC 2.6.1.7). Catalysed by kynurenine---oxoglutarate transaminase / cysteine-S-conjugate beta-lyase / glutamine---phenylpyruvate transaminase: Kyat; kynurenine/2-aminoadipate aminotransferase: 126869707, 126871858.
- 3-Hydroxykynurenamine => 4,8-Dihydroxyquinoline. 3-Hydroxykynurenamine + Oxygen <=> 4,8-Dihydroxyquinoline + Ammonia + Hydrogen peroxide (R04907, EC 1.4.3.4). Catalysed by monoamine oxidase: 126871297.
- 2-Oxoadipate => Glutaryl-CoA. 2-Oxoadipate + CoA + NAD+ <=> Glutaryl-CoA + CO2 + NADH + H+ (R01933, EC 1.2.1.-). Catalysed by dihydrolipoyl dehydrogenase: 126871134; 2-oxoglutarate dehydrogenase E2 component (dihydrolipoamide succinyltransferase): 126871934; 2-oxoadipate dehydrogenase E1 component: 126867031.
- Glutaryl-CoA => Crotonoyl-CoA. Glutaryl-CoA + Electron-transferring flavoprotein <=> Crotonoyl-CoA + Reduced electron-transferring flavoprotein + CO2 (R02488, EC 1.3.8.6). Catalysed by glutaryl-CoA dehydrogenase: 126864192.
- Crotonoyl-CoA => (S)-3-Hydroxybutanoyl-CoA. (S)-3-Hydroxybutanoyl-CoA <=> Crotonoyl-CoA + H2O (R03026, EC 4.2.1.17). Catalysed by enoyl-CoA hydratase: Echs1 (126874722); enoyl-CoA hydratase / long-chain 3-hydroxyacyl-CoA dehydrogenase: Mtpalpha (126864222).
- Acetoacetyl-CoA => Acetyl-CoA. 2 Acetyl-CoA <=> CoA + Acetoacetyl-CoA (R00238, EC 2.3.1.9). Catalysed by acetyl-CoA C-acetyltransferase: Acat2 (126868296), Acat1 (126869596).
- 5-Hydroxy-N-formylkynurenine => 5-Hydroxykynurenine. 5-Hydroxy-N-formylkynurenine + H2O <=> 5-Hydroxykynurenine + Formate (R04911, EC 3.5.1.9). Catalysed by arylformamidase: KFase.
- 5-Hydroxykynurenine => 5-Hydroxykynurenamine. 5-Hydroxykynurenamine + CO2 <=> 5-Hydroxykynurenine (R04909, EC 4.1.1.28). Catalysed by aromatic-L-amino-acid/L-tryptophan decarboxylase: 126871056, Ddc.
- 5-Hydroxykynurenamine => 4,6-Dihydroxyquinoline. 5-Hydroxykynurenamine + H2O + Oxygen <=> 4,6-Dihydroxyquinoline + Ammonia + Hydrogen peroxide + H2O (R04908, EC 1.4.3.4). Catalysed by monoamine oxidase: 126871297.
- Serotonin => 5-Hydroxyindoleacetaldehyde. Serotonin + H2O + Oxygen <=> 5-Hydroxyindoleacetaldehyde + Ammonia + Hydrogen peroxide (R02908, EC 1.4.3.4). Catalysed by monoamine oxidase: 126871297.
- 5-Hydroxyindoleacetaldehyde => 5-Hydroxyindoleacetate. 5-Hydroxyindoleacetaldehyde + NAD+ + H2O <=> 5-Hydroxyindoleacetate + H+ + NADH (R04903, EC 1.2.1.3). Catalysed by aldehyde dehydrogenase (NAD+): Aldh, 126875476; aldehyde dehydrogenase family 7 member A1: Aldh7A1.
- Tryptamine => Indole-3-acetaldehyde. Tryptamine + H2O + Oxygen <=> Indole-3-acetaldehyde + Ammonia + Hydrogen peroxide (R02173, EC 1.4.3.4). Catalysed by monoamine oxidase: 126871297.
